Organism: Rattus norvegicus (translated from human by orthology)

Regulation collected from pathway and interaction resources:
Ywhaz (14-3-3 protein zeta/delta) inhibits [this gene product] [SPIKE, Wang; PMID 15161933]
Signalling regulators without a cited paper, each activates [this gene product]: A6J4J4, Atr, Trex1 [Wang]
Foxo1 (Forkhead box protein O1) induces transcription of [this gene product] [TFactS; PMID 15632117]
Binding partners, no direction known: A0A8I6A5Y4 [HPRD, Wang; PMID 15897895]; A6HYV6 [Cui2007, HINT, HPRD, HuRI, IntAct, Lit-BM-17, SPIKE, Wang; PMID 10359610, 10777662, 11573955, 11907025, 14611806, 14624239, 15314187, 15897895, 19446481, 19464297, 19535328, 26088138, 31776186, 33961781, 35271311, 35819203, 36841485, 38354779, 9872989, 32296183, 11994305, 26186194, 16189514]; A6KJS9 [BioGRID, Cui2007, HINT, HPRD, IntAct, Lit-BM-17, Wang; PMID 15122316, 10359610, 10777662, 11944979, 14624239, 19446481, 19464297, 19535328, 31776186, 33961781, 35271311, 35819203, 36841485, 38354779, 20847938, 26186194, 9872989]; Hdac1 [HPRD, Lit-BM-17, SPIKE; PMID 10846170, 16189514]; Rad17 [HINT, HPRD, SPIKE, Wang; PMID 12578958, 19535328, 27387238, 33961781, 35271311, 10884395, 16189514]; Rpa2 [HPRD, Wang; PMID 15897895]

Target: A6KJ83
Identifier: A6KJ83